Pyrimidine metabolism - Rodentibacter pneumotropicus
KEGG pathway rpne00240
Organism: Rodentibacter pneumotropicus (Prokaryotes > Bacteria > other Gammaproteobacteria > Rodentibacter)
Derived from the reference map by orthology, which does not show that the pathway is active here.
Class: Metabolism > Nucleotide metabolism

## Pyrimidine ribonucleotide biosynthesis, UMP => UDP/UTP,CDP/CTP (module M00052, partly present)
Step 1: UMP <=> UDP. ATP + UMP <=> ADP + UDP (R00158, EC 2.7.4.22). Catalysed by uridylate kinase: pyrH_2 (NCTC8284_03762).
Step 2: UDP <=> UTP. Reaction R00156. No gene is listed for this step.
Step 3: UTP => CTP. ATP + UTP + Ammonia <=> ADP + Orthophosphate + CTP (R00571, EC 6.3.4.2). Catalysed by CTP synthase: pyrG (NCTC8284_00981). Alternatively: ATP + UTP + L-Glutamine + H2O <=> ADP + Orthophosphate + CTP + L-Glutamate (R00573, EC 6.3.4.2). Catalysed by CTP synthase: pyrG.
Step 4: CTP <=> CDP. Reaction R00570. No gene is listed for this step.

## Pyrimidine deoxyribonucleotide biosynthesis, UDP => dTTP (module M00938, partly present)
Step 1: UDP => dUDP. dUDP + Thioredoxin disulfide + H2O <=> Thioredoxin + UDP (R02018, EC 1.17.4.1). Catalysed by ribonucleoside-diphosphate reductase alpha chain: nrdA_2 (NCTC8284_01592), nrdA_3 (NCTC8284_01593); ribonucleoside-diphosphate reductase beta chain: nrdB (NCTC8284_01590).
Step 2: dUDP <=> dUTP. Reaction R02331. No gene is listed for this step.
Step 3: dUTP => dUMP. dUTP + H2O <=> dUMP + Diphosphate (R02100, EC 3.6.1.23). Catalysed by dUTP diphosphatase: dut (NCTC8284_03414).
Step 4: dUMP => dTMP. Reaction R02101 or R06613. No gene is listed for this step.
Step 5: dTMP => dTDP. ATP + dTMP <=> ADP + dTDP (R02094, EC 2.7.4.9). Catalysed by dTMP kinase: tmk (NCTC8284_00259).
Step 6: dTDP <=> dTTP. Reaction R02093. No gene is listed for this step.

## Further reactions
(S)-Dihydroorotate <=> Orotate. (S)-Dihydroorotate + Quinone <=> Orotate + Hydroquinone (R01868, EC 1.3.5.2). Catalysed by dihydroorotate dehydrogenase: pyrD (NCTC8284_01977).
Orotidine 5'-phosphate => UMP. Orotidine 5'-phosphate <=> UMP + CO2 (R00965, EC 4.1.1.23). Catalysed by orotidine-5'-phosphate decarboxylase: pyrF_2 (NCTC8284_01691).
3-Oxopropanoate => 3-Hydroxypropanoate. 3-Hydroxypropanoate + NADP+ <=> 3-Oxopropanoate + NADPH + H+ (R09289, EC 1.1.1.-). Catalysed by 3-hydroxy acid dehydrogenase / malonic semialdehyde reductase: ydfG (NCTC8284_02080).
Uracil => UMP. UMP + Diphosphate <=> Uracil + 5-Phospho-alpha-D-ribose 1-diphosphate (R00966, EC 2.4.2.9). Catalysed by uracil phosphoribosyltransferase: upp (NCTC8284_03379); pyrimidine operon attenuation protein / uracil phosphoribosyltransferase: pyrR (NCTC8284_00252).
UMP => Uridine. UMP + H2O <=> Uridine + Orthophosphate (R00963, EC 3.1.3.5). Catalysed by 5'/3'-nucleotidase: surE (NCTC8284_00419); 5'-nucleotidase / UDP-sugar diphosphatase: ushA_1 (NCTC8284_03130).
Uridine => UMP. ATP + Uridine <=> ADP + UMP (R00964, EC 2.7.1.48). Catalysed by uridine kinase: udk (NCTC8284_03211).
Uridine => UMP. UTP + Uridine <=> UDP + UMP (R00967). Catalysed by uridine kinase: udk.
Uridine => UMP. GTP + Uridine <=> GDP + UMP (R00968, EC 2.7.1.48). Catalysed by uridine kinase: udk.
Uridine => UMP. ITP + Uridine <=> IDP + UMP (R00970). Catalysed by uridine kinase: udk.
Uridine <=> Uracil. Uridine + Orthophosphate <=> Uracil + alpha-D-Ribose 1-phosphate (R01876, EC 2.4.2.3). Catalysed by uridine phosphorylase: udp (NCTC8284_00120).
Uridine => UMP. dGTP + Uridine <=> dGDP + UMP (R01880). Catalysed by uridine kinase: udk.
Uridine => UMP. dTTP + Uridine <=> dTDP + UMP (R02097). Catalysed by uridine kinase: udk.
Uridine => UMP. dCTP + Uridine <=> dCDP + UMP (R02327). Catalysed by uridine kinase: udk.
Uridine => UMP. dUTP + Uridine <=> dUDP + UMP (R02332). Catalysed by uridine kinase: udk.
dUMP => dUDP. ATP + dUMP <=> ADP + dUDP (R02098, EC 2.7.4.9). Catalysed by dTMP kinase: tmk.
dUMP => Deoxyuridine. dUMP + H2O <=> Deoxyuridine + Orthophosphate (R02102, EC 3.1.3.5, 3.1.3.89). Catalysed by 5'/3'-nucleotidase: surE; 5'-deoxynucleotidase: yfbR_1 (NCTC8284_02661); 5'-nucleotidase / UDP-sugar diphosphatase: ushA_1.
Deoxyuridine => dUMP. ATP + Deoxyuridine <=> ADP + dUMP (R02099, EC 2.7.1.21). Catalysed by thymidine kinase: tdk (NCTC8284_03790).
Deoxyuridine <=> Uracil. Deoxyuridine + Orthophosphate <=> Uracil + 2-Deoxy-D-ribose 1-phosphate (R02484, EC 2.4.2.3). Catalysed by uridine phosphorylase: udp.
dTMP => Thymidine. dTMP + H2O <=> Thymidine + Orthophosphate (R01569, EC 3.1.3.5, 3.1.3.89). Catalysed by 5'/3'-nucleotidase: surE; 5'-deoxynucleotidase: yfbR_1; 5'-nucleotidase / UDP-sugar diphosphatase: ushA_1.
Thymidine => dTMP. ATP + Thymidine <=> ADP + dTMP (R01567, EC 2.7.1.21). Catalysed by thymidine kinase: tdk.
dTTP => dTMP. dTTP + H2O <=> dTMP + Diphosphate (R11323, EC 3.6.1.9). Catalysed by nucleoside triphosphate diphosphatase: mazG_1 (NCTC8284_00085).
UTP => UMP. UTP + H2O <=> UMP + Diphosphate (R00662, EC 3.6.1.9). Catalysed by nucleoside triphosphate diphosphatase: mazG_1.
UTP => dUTP. UTP + Formate <=> dUTP + CO2 + H2O (R11635, EC 1.1.98.6). Catalysed by ribonucleoside-triphosphate reductase (formate): nrdD_1 (NCTC8284_03204).
CTP => CMP. CTP + H2O <=> CMP + Diphosphate (R00515, EC 3.6.1.9). Catalysed by nucleoside triphosphate diphosphatase: mazG_1.
Cytidine => CMP. ATP + Cytidine <=> ADP + CMP (R00513, EC 2.7.1.48). Catalysed by uridine kinase: udk.
CMP => Cytidine. CMP + H2O <=> Cytidine + Orthophosphate (R00511, EC 3.1.3.5). Catalysed by 5'/3'-nucleotidase: surE; 5'-nucleotidase / UDP-sugar diphosphatase: ushA_1.
Cytidine => CMP. UTP + Cytidine <=> UDP + CMP (R00516). Catalysed by uridine kinase: udk.
CMP <=> CDP. ATP + CMP <=> ADP + CDP (R00512, EC 2.7.4.25). Catalysed by CMP/dCMP kinase: cmk (NCTC8284_01679).
CDP => dCDP. dCDP + Thioredoxin disulfide + H2O <=> Thioredoxin + CDP (R02024, EC 1.17.4.1). Catalysed by ribonucleoside-diphosphate reductase alpha chain: nrdA_2, nrdA_3; ribonucleoside-diphosphate reductase beta chain: nrdB.
dCMP => Deoxycytidine. dCMP + H2O <=> Deoxycytidine + Orthophosphate (R01664, EC 3.1.3.5, 3.1.3.89). Catalysed by 5'/3'-nucleotidase: surE; 5'-deoxynucleotidase: yfbR_1; 5'-nucleotidase / UDP-sugar diphosphatase: ushA_1.
dCMP <=> dCDP. ATP + dCMP <=> ADP + dCDP (R01665, EC 2.7.4.25). Catalysed by CMP/dCMP kinase: cmk.
Deoxycytidine => Deoxyuridine. Deoxycytidine + H2O <=> Deoxyuridine + Ammonia (R02485, EC 3.5.4.5). Catalysed by cytidine deaminase: cdd (NCTC8284_02255).
dCTP => dUTP. dCTP + H2O <=> dUTP + Ammonia (R02325, EC 3.5.4.13). Catalysed by dCTP deaminase: dcd (NCTC8284_03212).
Cytidine => CMP. GTP + Cytidine <=> GDP + CMP (R00517, EC 2.7.1.48). Catalysed by uridine kinase: udk.
Cytidine => CMP. dATP + Cytidine <=> dADP + CMP (R01548). Catalysed by uridine kinase: udk.
Cytidine => Uridine. Cytidine + H2O <=> Uridine + Ammonia (R01878, EC 3.5.4.5). Catalysed by cytidine deaminase: cdd.
Cytidine => CMP. dGTP + Cytidine <=> dGDP + CMP (R02091). Catalysed by uridine kinase: udk.
Cytidine => CMP. dCTP + Cytidine <=> dCDP + CMP (R02371). Catalysed by uridine kinase: udk.
Cytidine => CMP. dUTP + Cytidine <=> dUDP + CMP (R02372). Catalysed by uridine kinase: udk.
CTP => dCTP. CTP + Formate <=> dCTP + CO2 + H2O (R11636, EC 1.1.98.6). Catalysed by ribonucleoside-triphosphate reductase (formate): nrdD_1.
2',3'-Cyclic UMP => 3'-UMP. 2',3'-Cyclic UMP + H2O <=> 3'-UMP (R03538, EC 3.1.4.16). Catalysed by 2',3'-cyclic-nucleotide 2'-phosphodiesterase / 3'-nucleotidase: cpdB_1 (NCTC8284_00167).
3'-UMP => Uridine. 3'-UMP + H2O <=> Uridine + Orthophosphate (R01877, EC 3.1.3.6). Catalysed by 2',3'-cyclic-nucleotide 2'-phosphodiesterase / 3'-nucleotidase: cpdB_1; 5'/3'-nucleotidase: surE.
2',3'-Cyclic CMP => 3'-CMP. 2',3'-Cyclic CMP + H2O <=> 3'-CMP (R03929, EC 3.1.4.16). Catalysed by 2',3'-cyclic-nucleotide 2'-phosphodiesterase / 3'-nucleotidase: cpdB_1.
3'-CMP => Cytidine. 3'-CMP + H2O <=> Cytidine + Orthophosphate (R02370, EC 3.1.3.6). Catalysed by 2',3'-cyclic-nucleotide 2'-phosphodiesterase / 3'-nucleotidase: cpdB_1; 5'/3'-nucleotidase: surE.
